Polypeptide chain elongation in Undibacterium pigrum

Class: Protein biosynthesis. Proteins placed by automatic annotation (unreviewed entries).

Other members. Genes: efp (DFR42_1011254, A0A318JKK6)
